Pathway: Human cytomegalovirus infection - Trichosurus vulpecula (common brushtail)
KEGG pathway tvp05163
Organism: Trichosurus vulpecula (common brushtail) (Eukaryotes > Animals > Mammals > other Metatheria)
Genes are placed on KEGG's reference pathway by orthology. The organism may not use every step.
Class: Human Diseases > Infectious disease: viral

Human cytomegalovirus (HCMV) is an enveloped, double-stranded DNA virus that is a member of beta-herpesvirus family. HCMV is best known for causing significant morbidity and mortality in immunocompromised populations. As with other herpesviruses, HCMV gB and gH/gL envelope glycoproteins are essential for virus entry. HCMV gB could activate the PDGFRA, and induce activation of the oncogenic PI3-K/AKT pathway. Though it is unlikely that HCMV by itself can act as an oncogenic factor, HCMV may have an oncomodulatory role, to catalyze an oncogenic process that has already been initiated. US28, one of the four HCMV-encoded vGPCRs (US27, US28, UL33 and UL78), also has a specific role in the oncomodulatory properties. In addition, HCMV has developed numerous mechanisms for manipulating the host immune system. The virally encoded US2, US3, US6 and US11 gene products all interfere with major histocompatibility complex (MHC) class I antigen presentation. HCMV encodes several immediate early (IE) antiapoptotic proteins (IE1, IE2, vMIA and vICA). These proteins might avoid immune clearance of infected tumor cells by cytotoxic lymphocytes and NK cells.

Interactions and regulation (reference wiring, genes placed by orthology):
Key: -> activation, -| inhibition, => induced expression, =| repressed expression, --- binding, -+- dissociation, ..> indirect effect, -/- lost interaction, ... state change.
PDGFRA -> PIK3CD group (PIK3CD, PIK3CB, PIK3CA, PIK3R2, PIK3R1, 118848204 [PIK3R1_2_3]); GRB2
GRB2 -> SOS2/SOS1
SOS2/SOS1 -> HRAS group (HRAS, NRAS, 118851647 [HRAS], 118830561 [KRAS], 118833361 [KRAS])
HRAS group -> RAF1
RAF1 -> MAP2K1/MAP2K2 (phosphorylation)
MAP2K1/MAP2K2 -> MAPK3/MAPK1 (phosphorylation)
MAPK3/MAPK1 -> ELK1; SP1
PIK3CD group -> Phosphatidylinositol-3,4,5-trisphosphate
Phosphatidylinositol-3,4,5-trisphosphate -> AKT2/AKT1/AKT3
AKT2/AKT1/AKT3 -> IKBKG/CHUK/IKBKB (phosphorylation)
AKT2/AKT1/AKT3 -| the complex of TSC2 + TSC1
the complex of TSC2 + TSC1 -| RHEB
RHEB -> MTOR
MTOR -| EIF4EBP1/118836900 [EIF4EBP1] (phosphorylation)
MTOR -> RPS6KB1/RPS6KB2/118833525 [RPS6KB] (phosphorylation)
IKBKG/CHUK/IKBKB -> NFKB1/RELA (indirect effect)
EGFR -> GRB2
EGFR -> PIK3CD group (indirect effect)
TNF -> TNFRSF1A
TNFRSF1A -> the complex of RIPK1 + TRADD + TRAF5 + TRAF2
the complex of RIPK1 + TRADD + TRAF5 + TRAF2 -> CHUK/IKBKB/IKBKG
CHUK/IKBKB/IKBKG phosphorylates NFKBIA
NFKBIA -+- NFKB1/RELA
NFKB1/RELA => 118858547 [CCL2]; CCL5; 118853673 [IL8]; IL6
the complex of ITGAV + ITGB3 -> SRC
SRC -> RAC1 group (RAC1, RAC2, RAC3, 118857595 [RAC1])
CGAS -> Cyclic GMP-AMP
Cyclic GMP-AMP -> STING1
STING1 -> TBK1
TBK1 -> IRF3 (phosphorylation)
IRF3 => 118831614 [IFNA] group (118831614 [IFNA], 118831665 [IFNA], 118831668 [IFNA], 118831684 [IFNA], 118833434 [IFNA], 118833537 [IFNA], 118833550 [IFNA], 118833552 [IFNA], 118833554 [IFNA], 118833559 [IFNA], 118833564 [IFNA], 118833565 [IFNA], 118833567 [IFNA], 118833589 [IFNA], 118833624 [IFNA], 118840427 [IFNA], 118840434 [IFNA], 118840441 [IFNA]); 118834723 [IFNB] group (118834723 [IFNB], 118834733 [IFNB], 118836026 [IFNB], 118836153 [IFNB], 118836347 [IFNB], 118840459 [IFNB], 118849866 [IFNB])
IL1B -> IL1R1
IL1R1 -> CHUK/IKBKB/IKBKG (indirect effect)
GNB1 group (GNB1, GNB2, GNB5, GNG3, GNG4, GNG5, GNG7, GNG8, GNG10, GNG14, GNG12, GNG13, GNGT1, GNGT2, 118830789 [GNG11]) -> PIK3CD group
AKT2/AKT1/AKT3 -> CHUK/IKBKB/IKBKG (phosphorylation)
GNAQ/GNA11 -> PLCB2 group (PLCB2, PLCB1, PLCB4, PLCB3)
PLCB2 group -> D-myo-Inositol 1,4,5-trisphosphate; Diacylglycerol
D-myo-Inositol 1,4,5-trisphosphate -> ITPR1/ITPR2/ITPR3
Calcium cation -> CALM1 group (CALM1, CALML4, CALML6, CALM3, CALM2, 118831351 [CALM], 118834006 [CALM], 118840414 [CALM], 118843074 [CALM], 118850235 [CALM], 118850478 [CALM])
CALM1 group --- PPP3CB group (PPP3CB, PPP3CC, PPP3CA, PPP3R1)
PPP3CB group -> NFATC1 group (NFATC1, NFATC2, NFATC3, NFATC4) (dephosphorylation)
NFATC1 group => 118853673 [IL8]; PTGS2
PTGS2 -> Prostaglandin E2 (indirect effect)
Prostaglandin E2 -> PTGER1 group (PTGER1, PTGER2, PTGER3, PTGER4)
PTGER1 group -> GNAS; GNAI2 group (GNAI2, GNAI1, GNAI3, GNAO1); GNB1 group
PIK3CD group -> AKT2/AKT1/AKT3 (indirect effect)
AKT2/AKT1/AKT3 -| GSK3B
GSK3B -| CTNNB1
CTNNB1 => CCND1; MYC
GNAI2 group -| ADCY1 group (ADCY1, ADCY3, ADCY4, ADCY5, ADCY6, ADCY7, ADCY8, ADCY9, 118838251 [ADCY2])
ADCY1 group -> PRKACA/PRKACB/118838058 [PKA] (indirect effect)
PRKACA/PRKACB/118838058 [PKA] -> CTNNB1 (indirect effect)
GNAS -> ADCY1 group
GNA12/GNA13 -> ARHGEF1 group (ARHGEF1, ARHGEF11, ARHGEF12, AKAP13)
ROCK1/ROCK2 -> CTNNB1
IL6 -> IL6R
IL6R -> JAK1
JAK1 -> STAT3
STAT3 => CCND1; PTGS2; VEGFA
GNB1 group -> PLCB2 group
MAP2K6 -> MAPK11 group (MAPK11, MAPK12, MAPK14, MAPK13)
MAPK11 group -> CREB1 group (CREB1, ATF2, ATF4, CREB3L3, CREB3, CREB3L4, CREB3L2, CREB3L1, CREB5, ATF6B) (indirect effect)
CXCL12 -> CXCR4
CXCR4 -> GNB1 group
PRKACA/PRKACB/118838058 [PKA] -> CREB1 group
Calcium cation -> PRKCA/PRKCB/PRKCG
PRKCA/PRKCB/PRKCG -> PTK2B (indirect effect)
PTK2B -> the complex of PTK2 + CRKL/CRK + BCAR1 + PXN
IL10RA/IL10RB -> JAK1
the complex of 118858246 [ABCB3] + TAPBP --- the complex of PDIA3 + CALR/118846676 [CALR]
the complex of PDIA3 + CALR/118846676 [CALR] --- 118833278 [MHC1]/118858011 [MHC1]
118833278 [MHC1]/118858011 [MHC1] --- B2M
MDM2 -| TP53
TP53 => CDKN1A
CDKN1A -| the complex of CDK6 + CCND1
the complex of CDK6 + CCND1 phosphorylates RB1
RB1 -+- E2F1/E2F2/E2F3
CCL5 -> 118851438 [CCR1] group (118851438 [CCR1], 118851798 [CCR3], 118850631 [CCR5], 118851603 [CCR5], 118852192 [CCR5])
TNFRSF1A --- TRADD
TRADD -> FADD
FADD -> CASP8
CASP8 -> BID; CASP3/118853360 [CASP3]
BID -> BAX; BAK1
FASLG -> FAS
FAS -> FADD
CASP9 -> CASP3/118853360 [CASP3]

Genes:
PIK3CD (118835812): phosphatidylinositol-4,5-bisphosphate 3-kinase catalytic subunit alpha/beta/delta [K00922; EC 2.7.1.153]
PIK3CB (118838362): phosphatidylinositol-4,5-bisphosphate 3-kinase catalytic subunit alpha/beta/delta [K00922; EC 2.7.1.153]
PIK3CA (118845776): phosphatidylinositol-4,5-bisphosphate 3-kinase catalytic subunit alpha/beta/delta [K00922; EC 2.7.1.153]
CDK6 (118850330): cyclin-dependent kinase 6 [K02091; EC 2.7.11.22]
CTNNB1 (118850041): catenin beta 1 [K02105]
BAX (118838441): apoptosis regulator BAX [K02159]
CALM1 (118828114): (RefSeq) LOW QUALITY PROTEIN: calmodulin-1 [K02183]
CALML4 (118828843): (RefSeq) calmodulin-like protein 4 [K02183]
118831351: calmodulin-1-like [K02183]
118834006: calmodulin-1-like [K02183]
CALML6 (118835477): (RefSeq) calmodulin-like protein 6 [K02183]
CALM3 (118840117): (RefSeq) calmodulin-3 [K02183]
118840414: calmodulin-1-like [K02183]
CALM2 (118842940): (RefSeq) calmodulin-2 [K02183]
118843074: neo-calmodulin-like [K02183]
118850235: calmodulin-1-like [K02183]
118850478: calmodulin-A-like [K02183]
CASP3 (118853359): caspase 3 [K02187; EC 3.4.22.56]
118853360: caspase 3 [K02187; EC 3.4.22.56]
FADD (118852616): FAS-associated death domain protein [K02373]
NFKB1 (118853637): nuclear factor NF-kappa-B p105 subunit [K02580]
PIK3R2 (118829571): phosphoinositide-3-kinase regulatory subunit alpha/beta/delta [K02649]
118848204: phosphoinositide-3-kinase regulatory subunit alpha/beta/delta [K02649]
PIK3R1 (118852707): phosphoinositide-3-kinase regulatory subunit alpha/beta/delta [K02649]
PRKCA (118849188): classical protein kinase C alpha type [K02677; EC 2.7.11.13]
118851647: GTPase HRas [K02833]
HRAS (118853447): GTPase HRas [K02833]
RIPK1 (118855510): receptor-interacting serine/threonine-protein kinase 1 [K02861; EC 2.7.11.1]
GSK3B (118838833): glycogen synthase kinase 3 beta [K03083; EC 2.7.11.26]
SOS2 (118841826): son of sevenless [K03099]
SOS1 (118842597): son of sevenless [K03099]
TNF (118858032): tumor necrosis factor [K03156]
TNFRSF1A (118852167): tumor necrosis factor receptor superfamily member 1A [K03158]
TRADD (118844269): tumor necrosis factor receptor type 1-associated DEATH domain protein [K03171]
TRAF2 (118844724): TNF receptor-associated factor 2 [K03173; EC 2.3.2.27]
118851438: C-C chemokine receptor type 1 [K04176]
118851798: C-C chemokine receptor type 3 [K04178]
118850631: C-C chemokine receptor type 5 [K04180]
118851603: C-C chemokine receptor type 5 [K04180]
118852192: C-C chemokine receptor type 5 [K04180]
CXCR4 (118838096): C-X-C chemokine receptor type 4 [K04189]
PTGER1 (118833770): prostaglandin E receptor 1 [K04258]
PTGER2 (118840973): prostaglandin E receptor 2 [K04259]
PTGER3 (118848838): prostaglandin E receptor 3 [K04260]
PTGER4 (118834588): prostaglandin E receptor 4 [K04261]
118838058: protein kinase A [K04345; EC 2.7.11.11]
PRKACA (118847966): protein kinase A [K04345; EC 2.7.11.11]
PRKACB (118848983): protein kinase A [K04345; EC 2.7.11.11]
GNA12 (118855030): guanine nucleotide-binding protein subunit alpha-12 [K04346]
GNG14 (118834695): guanine nucleotide-binding protein G(I)/G(S)/G(O) subunit gamma-12 [K04347]
GNG12 (118846226): guanine nucleotide-binding protein G(I)/G(S)/G(O) subunit gamma-12 [K04347]
PPP3CB (118830262): (RefSeq) serine/threonine-protein phosphatase 2B catalytic subunit beta isoform isoform X1 [K04348; EC 3.1.3.16]
PPP3CC (118841495): (RefSeq) serine/threonine-protein phosphatase 2B catalytic subunit gamma isoform isoform X1 [K04348; EC 3.1.3.16]
PPP3CA (118852891): (RefSeq) serine/threonine-protein phosphatase 2B catalytic subunit alpha isoform isoform X1 [K04348; EC 3.1.3.16]
EGFR (118831942): epidermal growth factor receptor [K04361; EC 2.7.10.1]
PDGFRA (118852904): platelet-derived growth factor receptor alpha [K04363; EC 2.7.10.1]
GRB2 (118847493): growth factor receptor-bound protein 2 [K04364]
RAF1 (118831413): RAF proto-oncogene serine/threonine-protein kinase [K04366; EC 2.7.11.1]
MAP2K1 (118829086): mitogen-activated protein kinase kinase 1 [K04368; EC 2.7.12.2]
MAP2K2 (118849940): mitogen-activated protein kinase kinase 2 [K04369; EC 2.7.12.2]
MAPK3 (118830980): mitogen-activated protein kinase 1/3 [K04371; EC 2.7.11.24]
MAPK1 (118847476): mitogen-activated protein kinase 1/3 [K04371; EC 2.7.11.24]
ATF4 (118852245): cyclic AMP-dependent transcription factor ATF-4 [K04374]
ELK1 (118832551): ETS domain-containing protein Elk-1 [K04375]
MYC (118847548): Myc proto-oncogene protein [K04377]
IL1R1 (118846409): interleukin-1 receptor type 1 [K04386]
FASLG (118848364): tumor necrosis factor ligand superfamily member 6 [K04389]
FAS (118829236): tumor necrosis factor receptor superfamily member 6 isoform X1 [K04390]
RAC1 (118834000): Ras-related C3 botulinum toxin substrate 1 [K04392]
118857595: Ras-related C3 botulinum toxin substrate 1 [K04392]
CASP8 (118848172): caspase 8 [K04398; EC 3.4.22.61]
CASP9 (118838312): (RefSeq) caspase-9 [K04399; EC 3.4.22.62]
MAP2K6 (118847672): mitogen-activated protein kinase kinase 6 [K04433; EC 2.7.12.2]
CRKL (118849697): C-crk adapter molecule crk [K04438]
CRK (118856613): C-crk adapter molecule crk [K04438]
MAPK11 (118851558): p38 MAP kinase [K04441; EC 2.7.11.24]
MAPK12 (118851839): p38 MAP kinase [K04441; EC 2.7.11.24]
MAPK14 (118856435): p38 MAP kinase [K04441; EC 2.7.11.24]
MAPK13 (118857305): p38 MAP kinase [K04441; EC 2.7.11.24]
NFATC1 (118852739): nuclear factor of activated T-cells, cytoplasmic 1 [K04446]
ATF2 (118837606): cyclic AMP-dependent transcription factor ATF-2 [K04450]
TP53 (118856593): tumor protein p53 [K04451]
AKT2 (118838525): RAC serine/threonine-protein kinase [K04456; EC 2.7.11.1]
AKT1 (118843286): RAC serine/threonine-protein kinase [K04456; EC 2.7.11.1]
AKT3 (118846414): RAC serine/threonine-protein kinase [K04456; EC 2.7.11.1]
CHUK (118828849): inhibitor of nuclear factor kappa-B kinase subunit alpha [K04467; EC 2.7.11.10]
CCND1 (118852949): G1/S-specific cyclin-D1 [K04503]
ROCK1 (118847424): Rho-associated protein kinase 1 [K04514; EC 2.7.11.39]
IL1B (118844336): interleukin-1 beta [K04519]
GNAO1 (118844522): guanine nucleotide-binding protein G(o) subunit alpha [K04534]
GNB1 (118837923): guanine nucleotide-binding protein G(I)/G(S)/G(T) subunit beta-1 [K04536]
GNB2 (118856302): guanine nucleotide-binding protein G(I)/G(S)/G(T) subunit beta-2 [K04537]
GNB5 (118829064): guanine nucleotide-binding protein subunit beta-5 [K04539]
GNG3 (118854080): guanine nucleotide-binding protein G(I)/G(S)/G(O) subunit gamma-3 [K04540]
GNG4 (118847895): guanine nucleotide-binding protein G(I)/G(S)/G(O) subunit gamma-4 [K04541]
GNG5 (118845527): guanine nucleotide-binding protein G(I)/G(S)/G(O) subunit gamma-5 [K04542]
GNG7 (118847784): guanine nucleotide-binding protein G(I)/G(S)/G(O) subunit gamma-7 [K04543]
GNG8 (118835413): guanine nucleotide-binding protein G(I)/G(S)/G(O) subunit gamma-8 [K04544]
GNG10 (118834311): guanine nucleotide-binding protein G(I)/G(S)/G(O) subunit gamma-10 [K04545]
118830789: guanine nucleotide-binding protein G(I)/G(S)/G(O) subunit gamma-11 [K04546]
GNG13 (118830633): guanine nucleotide-binding protein G(I)/G(S)/G(O) subunit gamma-13 [K04547]
GNGT1 (118831635): guanine nucleotide-binding protein G(T) subunit gamma-T1 [K04548]
GNGT2 (118845915): guanine nucleotide-binding protein G(I)/G(S)/G(O) subunit gamma-T2 [K04549]
GNAI2 (118831208): guanine nucleotide-binding protein G(i) subunit alpha [K04630]
GNAI1 (118851481): guanine nucleotide-binding protein G(i) subunit alpha [K04630]
GNAI3 (118856281): guanine nucleotide-binding protein G(i) subunit alpha [K04630]
GNAS (118840956): guanine nucleotide-binding protein G(s) subunit alpha [K04632]
GNAQ (118831200): guanine nucleotide-binding protein G(q) subunit alpha [K04634]
GNA11 (118848739): guanine nucleotide-binding protein subunit alpha-11 [K04635]
GNA13 (118846154): guanine nucleotide-binding protein subunit alpha-13 [K04639]
SP1 (118849909): transcription factor Sp1 [K04684]
118833525: ribosomal protein S6 kinase beta [K04688; EC 2.7.11.1]
RPS6KB1 (118847969): ribosomal protein S6 kinase beta [K04688; EC 2.7.11.1]
RPS6KB2 (118855264): ribosomal protein S6 kinase beta [K04688; EC 2.7.11.1]
STAT3 (118846384): signal transducer and activator of transcription 3 [K04692]
BID (118850136): BH3 interacting domain death agonist [K04726]
NFKBIA (118843820): NF-kappa-B inhibitor alpha [K04734]
RELA (118853831): transcription factor p65 [K04735]
ITPR1 (118830947): (RefSeq) inositol 1,4,5-trisphosphate receptor type 1 isoform X1 [K04958]
ITPR2 (118849843): inositol 1,4,5-triphosphate receptor type 2 [K04959]
ITPR3 (118856813): (RefSeq) inositol 1,4,5-trisphosphate receptor type 3 [K04960]
118847582: C-X-C chemokine receptor type 2 [K05050]
IL6R (118847654): interleukin-6 receptor subunit alpha [K05055]
IL10RA (118840171): interleukin-10 receptor subunit alpha [K05134]
IL10RB (118839414): interleukin-10 receptor subunit beta [K05135]
IL6 (118852003): interleukin-6 [K05405]
118855829: C-C motif chemokine 3 [K05408]
118856113: C-C motif chemokine 3 [K05408]
118857252: C-C motif chemokine 3 [K05408]
118857485: C-C motif chemokine 3 [K05408]
118857488: C-C motif chemokine 3 [K05408]
118858074: C-C motif chemokine 3 [K05408]
118858347: C-C motif chemokine 3 [K05408]
118858353: C-C motif chemokine 3 [K05408]
118858392: C-C motif chemokine 3 [K05408]
TBK1 (118850425): TANK-binding kinase 1 [K05410; EC 2.7.11.10]
IRF3 (118835489): interferon regulatory factor 3 [K05411]
118831614: interferon alpha [K05414]
118831665: interferon alpha [K05414]
118831668: interferon alpha [K05414]
118831684: interferon alpha [K05414]
118833434: interferon alpha [K05414]
118833537: interferon alpha [K05414]
118833550: interferon alpha [K05414]
118833552: interferon alpha [K05414]
118833554: interferon alpha [K05414]
118833559: interferon alpha [K05414]
118833564: interferon alpha [K05414]
118833565: interferon alpha [K05414]
118833567: interferon alpha [K05414]
118833589: interferon alpha [K05414]
118833624: interferon alpha [K05414]
118840427: interferon alpha [K05414]
118840434: interferon alpha [K05414]
118840441: interferon alpha [K05414]
118834723: interferon beta [K05415]
118834733: interferon beta [K05415]
118836026: interferon beta [K05415]
118836153: interferon beta [K05415]
118836347: interferon beta [K05415]
118840459: interferon beta [K05415]
118849866: interferon beta [K05415]
VEGFA (118856250): vascular endothelial growth factor A [K05448]
CX3CL1 (118844748): fractalkine [K05508]
118858246: antigen peptide transporter 2-like [K05654; EC 7.4.2.14]
SRC (118841931): tyrosine-protein kinase Src [K05704; EC 2.7.10.2]
PTK2 (118833692): (RefSeq) focal adhesion kinase 1 isoform X1 [K05725; EC 2.7.10.2]
BCAR1 (118843761): breast cancer anti-estrogen resistance 1 [K05726]
PXN (118854894): paxillin [K05760]
PLCB2 (118828622): phosphatidylinositol phospholipase C, beta [K05858; EC 3.1.4.11]
PLCB1 (118841591): phosphatidylinositol phospholipase C, beta [K05858; EC 3.1.4.11]
PLCB4 (118843823): phosphatidylinositol phospholipase C, beta [K05858; EC 3.1.4.11]
PLCB3 (118853803): phosphatidylinositol phospholipase C, beta [K05858; EC 3.1.4.11]
CREB1 (118848850): cyclic AMP-responsive element-binding protein 1 [K05870]
PTK2B (118843207): focal adhesion kinase 2 [K05871; EC 2.7.10.2]
PPP3R1 (118843646): (RefSeq) calcineurin subunit B type 1 [K06268]
ITGAV (118836076): integrin alpha V [K06487]
ITGB3 (118846984): integrin beta 3 [K06493]
RB1 (118839187): (RefSeq) retinoblastoma-associated protein [K06618]
E2F3 (118843101): transcription factor E2F3 [K06620]
CDKN1A (118856042): cyclin-dependent kinase inhibitor 1A [K06625]
MDM2 (118851805): E3 ubiquitin-protein ligase Mdm2 [K06643; EC 2.3.2.27]
118833278: class I histocompatibility antigen, Gogo-OKO alpha chain-like [K06751]
118858011: BOLA class I histocompatibility antigen, alpha chain BL3-7-like [K06751]
MTOR (118835837): serine/threonine-protein kinase mTOR [K07203; EC 2.7.11.1]
118836900: eukaryotic translation initiation factor 4E binding protein 1 [K07205]
EIF4EBP1 (118845007): eukaryotic translation initiation factor 4E binding protein 1 [K07205]
TSC1 (118842288): tuberous sclerosis 1 [K07206]
TSC2 (118830862): (RefSeq) tuberin isoform X1 [K07207]
RHEB (118852305): Ras homolog enriched in brain [K07208]
IKBKB (118843636): inhibitor of nuclear factor kappa-B kinase subunit beta [K07209; EC 2.7.11.10]
IKBKG (118833128): inhibitor of nuclear factor kappa-B kinase subunit gamma [K07210]
ARHGEF12 (118837810): Rho guanine nucleotide exchange factor 12 [K07532]
118830561: GTPase HRas-like [K07827]
118833361: ras-like protein [K07827]
NRAS (118856865): GTPase NRas [K07828]
RAC2 (118850340): Ras-related C3 botulinum toxin substrate 2 [K07860]
RAC3 (118846319): Ras-related C3 botulinum toxin substrate 3 [K07861]
ADCY1 (118831094): adenylate cyclase type 1 [K08041; EC 4.6.1.1]
118838251: adenylate cyclase 2 [K08042; EC 4.6.1.1]
ADCY3 (118841840): adenylate cyclase type 3 [K08043; EC 4.6.1.1]
ADCY4 (118830153): adenylate cyclase type 4 [K08044; EC 4.6.1.1]
ADCY5 (118837516): adenylate cyclase type 5 [K08045; EC 4.6.1.1]
ADCY6 (118850104): adenylate cyclase type 6 isoform X1 [K08046; EC 4.6.1.1]
ADCY7 (118844654): adenylate cyclase type 7 [K08047; EC 4.6.1.1]
ADCY8 (118854947): adenylate cyclase type 8 [K08048; EC 4.6.1.1]
ADCY9 (118830945): adenylate cyclase type 9 isoform X1 [K08049; EC 4.6.1.1]
B2M (118828684): beta-2-microglobulin [K08055]
PDIA3 (118827973): protein disulfide-isomerase A3 [K08056; EC 5.3.4.1]
CALR (118846171): calreticulin [K08057]
118846676: calreticulin [K08057]
TAPBP (118858361): TAP binding protein (tapasin) [K08058]
CREB5 (118850773): cyclic AMP-responsive element-binding protein 5 [K09047]
CREB3L3 (118828054): cyclic AMP-responsive element-binding protein 3 [K09048]
CREB3 (118831024): cyclic AMP-responsive element-binding protein 3 [K09048]
CREB3L4 (118848011): cyclic AMP-responsive element-binding protein 3 [K09048]
CREB3L2 (118850742): cyclic AMP-responsive element-binding protein 3 [K09048]
CREB3L1 (118854112): cyclic AMP-responsive element-binding protein 3 [K09048]
ATF6B (118857253): cyclic AMP-dependent transcription factor ATF-6 beta [K09049]
E2F2 (118838935): transcription factor E2F2 [K09389]
TRAF5 (118849057): TNF receptor-associated factor 5 [K09849]
118853673: interleukin 8 [K10030]
CXCL12 (118828717): stromal cell-derived factor 1 [K10031]
JAK1 (118847807): Janus kinase 1 [K11217; EC 2.7.10.2]
PTGS2 (118846778): prostaglandin-endoperoxide synthase 2 [K11987; EC 1.14.99.1]
ARHGEF1 (118838450): Rho guanine nucleotide exchange factor 1 [K12330]
ARHGEF11 (118846146): Rho guanine nucleotide exchange factor 11 [K12331]
CCL5 (118857347): C-C motif chemokine 5 [K12499]
STING1 (118840916): stimulator of interferon genes protein [K12654]
118856617: C-C motif chemokine 4 [K12964]
118856619: C-C motif chemokine 4 [K12964]
118856867: C-C motif chemokine 4 [K12964]
118856868: C-C motif chemokine 4 [K12964]
118856869: C-C motif chemokine 4 [K12964]
118856937: C-C motif chemokine 4 [K12964]
118856996: C-C motif chemokine 4 [K12964]
118857036: C-C motif chemokine 4 [K12964]
118857044: C-C motif chemokine 4 [K12964]
118857076: C-C motif chemokine 4 [K12964]
118857095: C-C motif chemokine 4 [K12964]
118857122: C-C motif chemokine 4 [K12964]
118857486: C-C motif chemokine 4 [K12964]
BAK1 (118857067): Bcl-2 homologous antagonist/killer [K14021]
118858547: C-C motif chemokine 2 [K14624]
AKAP13 (118828638): A-kinase anchor protein 13 [K16529]
NFATC2 (118844885): nuclear factor of activated T-cells, cytoplasmic 2 [K17332]
NFATC3 (118841355): nuclear factor of activated T-cells, cytoplasmic 3 [K17333]
NFATC4 (118828809): nuclear factor of activated T-cells, cytoplasmic 4 [K17334]
ROCK2 (118842885): Rho-associated protein kinase 2 [K17388; EC 2.7.11.39]
E2F1 (118843580): transcription factor E2F1 [K17454]
CGAS (118858415): cyclic GMP-AMP synthase [K17834; EC 2.7.7.86]
PRKCB (118831716): classical protein kinase C beta type [K19662; EC 2.7.11.13]
PRKCG (118839200): classical protein kinase C gamma type [K19663; EC 2.7.11.13]
TAPBPL (118832020): tapasin-related protein [K28445]
